Organism: Halobacillus locisalis. Proteins placed by automatic annotation (unreviewed entries).

Sub-pathway: UDP-N-acetyl-alpha-D-glucosamine from N-acetyl-alpha-D-glucosamine 1-phosphate
Step 1 of 1: UDP-N-acetylglucosamine diphosphorylase (EC 2.7.7.23); glucosamine-1-phosphate N-acetyltransferase (EC 2.3.1.157). Genes: glmU (H0266_19105, A0A838CYX6)
  N-acetyl-alpha-D-glucosamine 1-phosphate + UTP + H(+) = UDP-N-acetyl-alpha-D-glucosamine + diphosphate [RHEA:13509]
  alpha-D-glucosamine 1-phosphate + acetyl-CoA = N-acetyl-alpha-D-glucosamine 1-phosphate + CoA + H(+) [RHEA:13725]

Pathway: UDP-N-acetyl-alpha-D-glucosamine biosynthesis (nucleotide-sugar biosynthesis) in Halobacillus locisalis.
